Clusters of the STRING functional association network
Organism: Diploscapter pachys
Each line gives the genes, then the name.

WR25_19541 (PX domain-containing protein); WR25_19540 (Uncharacterized protein); WR25_00233 (Uncharacterized protein); WR25_20166 (Uncharacterized protein); WR25_02847 (PX domain-containing protein); WR25_21769 (ANK_REP_REGION domain-containing protein); WR25_05488 (PX domain-containing protein); WR25_05490 (Uncharacterized protein); WR25_24575 (Uncharacterized protein); WR25_06409 (Uncharacterized protein); WR25_24317 (ANK_REP_REGION domain-containing protein); WR25_08994 (PX domain-containing protein); WR25_08996 (Uncharacterized protein) -> Mixed, incl. Phospholipase D activity, and Rac protein signal transduction
WR25_19541 (PX domain-containing protein); WR25_19540 (Uncharacterized protein); WR25_00233 (Uncharacterized protein); WR25_02847 (PX domain-containing protein); WR25_05488 (PX domain-containing protein); WR25_05490 (Uncharacterized protein); WR25_08994 (PX domain-containing protein); WR25_08996 (Uncharacterized protein) -> Phospholipase D activity, and Rac protein signal transduction
WR25_07156 (Lipase_GDSL domain-containing protein); WR25_25443 (Uncharacterized protein); WR25_01100 (Uncharacterized protein); WR25_19420 (Uncharacterized protein); WR25_05054 (ShKT domain-containing protein); WR25_20670 (Uncharacterized protein); WR25_05055 (Lipase_GDSL domain-containing protein); WR25_23284 (Uncharacterized protein); WR25_15841 (Uncharacterized protein); WR25_18800 (Uncharacterized protein); WR25_18418 (Uncharacterized protein); WR25_23567 (Lipase_GDSL domain-containing protein); WR25_11315 (Uncharacterized protein); WR25_01764 (Uncharacterized protein); WR25_11126 (Lipase_GDSL domain-containing protein); WR25_07511 (Uncharacterized protein); WR25_25472 (Lipase_GDSL domain-containing protein); WR25_12544 (GP-PDE domain-containing protein); WR25_25391 (Uncharacterized protein); WR25_07443 (Uncharacterized protein); WR25_06645 (Uncharacterized protein); WR25_04245 (Uncharacterized protein); WR25_11026 (Uncharacterized protein); WR25_03165 (BPTI/Kunitz inhibitor domain-containing protein); WR25_12138 (Lipase_GDSL domain-containing protein); WR25_24244 (Uncharacterized protein); WR25_09048 (Uncharacterized protein); WR25_11302 (1-alkyl-2-acetylglycerophosphocholine esterase); WR25_14232 (ShKT domain-containing protein); WR25_04398 (PNPLA domain-containing protein); WR25_13618 (Phospholipase A(2)); WR25_06595 (LRAT domain-containing protein); WR25_07174 (Protein kinase domain-containing protein); WR25_09840 (ShKT domain-containing protein); WR25_07173 (ShKT domain-containing protein); WR25_19962 (Uncharacterized protein); WR25_04280 (Phospholipase A(2)); WR25_09590 (Uncharacterized protein); WR25_00311 (ShKT domain-containing protein); WR25_23596 (Uncharacterized protein); WR25_23595 (Uncharacterized protein); WR25_21614 (Uncharacterized protein); WR25_19429 (Uncharacterized protein); WR25_05240 (Lipase_GDSL domain-containing protein); WR25_06329 (PNPLA domain-containing protein); WR25_21186 (Uncharacterized protein); WR25_18286 (Uncharacterized protein); WR25_10081 (Uncharacterized protein); WR25_15885 (Lipase_GDSL domain-containing protein); WR25_15025 (Carn_acyltransf domain-containing protein); WR25_01388 (Uncharacterized protein); WR25_08656 (Uncharacterized protein); WR25_08657 (PNPLA domain-containing protein); WR25_05231 (Uncharacterized protein); WR25_05990 (Uncharacterized protein); WR25_02832 (Uncharacterized protein); WR25_19920 (Uncharacterized protein); WR25_20759 (Uncharacterized protein); WR25_07466 (GP-PDE domain-containing protein) -> Acyl chain remodelling of PC, and Animal haem peroxidase
WR25_07156 (Lipase_GDSL domain-containing protein); WR25_25443 (Uncharacterized protein); WR25_01100 (Uncharacterized protein); WR25_19420 (Uncharacterized protein); WR25_05054 (ShKT domain-containing protein); WR25_20670 (Uncharacterized protein); WR25_05055 (Lipase_GDSL domain-containing protein); WR25_23284 (Uncharacterized protein); WR25_15841 (Uncharacterized protein); WR25_18800 (Uncharacterized protein); WR25_18418 (Uncharacterized protein); WR25_23567 (Lipase_GDSL domain-containing protein); WR25_11315 (Uncharacterized protein); WR25_01764 (Uncharacterized protein); WR25_11126 (Lipase_GDSL domain-containing protein); WR25_07511 (Uncharacterized protein); WR25_12544 (GP-PDE domain-containing protein); WR25_25391 (Uncharacterized protein); WR25_07443 (Uncharacterized protein); WR25_06645 (Uncharacterized protein); WR25_04245 (Uncharacterized protein); WR25_03165 (BPTI/Kunitz inhibitor domain-containing protein); WR25_12138 (Lipase_GDSL domain-containing protein); WR25_09048 (Uncharacterized protein); WR25_11302 (1-alkyl-2-acetylglycerophosphocholine esterase); WR25_14232 (ShKT domain-containing protein); WR25_04398 (PNPLA domain-containing protein); WR25_13618 (Phospholipase A(2)); WR25_06595 (LRAT domain-containing protein); WR25_07174 (Protein kinase domain-containing protein); WR25_09840 (ShKT domain-containing protein); WR25_07173 (ShKT domain-containing protein); WR25_19962 (Uncharacterized protein); WR25_04280 (Phospholipase A(2)); WR25_09590 (Uncharacterized protein); WR25_00311 (ShKT domain-containing protein); WR25_23596 (Uncharacterized protein); WR25_23595 (Uncharacterized protein); WR25_21614 (Uncharacterized protein); WR25_19429 (Uncharacterized protein); WR25_05240 (Lipase_GDSL domain-containing protein); WR25_06329 (PNPLA domain-containing protein); WR25_21186 (Uncharacterized protein); WR25_18286 (Uncharacterized protein); WR25_10081 (Uncharacterized protein); WR25_15025 (Carn_acyltransf domain-containing protein); WR25_01388 (Uncharacterized protein); WR25_08656 (Uncharacterized protein); WR25_08657 (PNPLA domain-containing protein); WR25_05231 (Uncharacterized protein); WR25_05990 (Uncharacterized protein); WR25_20759 (Uncharacterized protein); WR25_07466 (GP-PDE domain-containing protein) -> Acyl chain remodelling of PC, and Animal haem peroxidase
WR25_25443 (Uncharacterized protein); WR25_01100 (Uncharacterized protein); WR25_05054 (ShKT domain-containing protein); WR25_05055 (Lipase_GDSL domain-containing protein); WR25_23284 (Uncharacterized protein); WR25_15841 (Uncharacterized protein); WR25_18800 (Uncharacterized protein); WR25_18418 (Uncharacterized protein); WR25_11126 (Lipase_GDSL domain-containing protein); WR25_07511 (Uncharacterized protein); WR25_12544 (GP-PDE domain-containing protein); WR25_25391 (Uncharacterized protein); WR25_07443 (Uncharacterized protein); WR25_06645 (Uncharacterized protein); WR25_04245 (Uncharacterized protein); WR25_12138 (Lipase_GDSL domain-containing protein); WR25_09048 (Uncharacterized protein); WR25_11302 (1-alkyl-2-acetylglycerophosphocholine esterase); WR25_13618 (Phospholipase A(2)); WR25_06595 (LRAT domain-containing protein); WR25_07174 (Protein kinase domain-containing protein); WR25_07173 (ShKT domain-containing protein); WR25_04280 (Phospholipase A(2)); WR25_09590 (Uncharacterized protein); WR25_19429 (Uncharacterized protein); WR25_05240 (Lipase_GDSL domain-containing protein); WR25_21186 (Uncharacterized protein); WR25_15025 (Carn_acyltransf domain-containing protein); WR25_01388 (Uncharacterized protein); WR25_08656 (Uncharacterized protein); WR25_08657 (PNPLA domain-containing protein); WR25_05231 (Uncharacterized protein); WR25_20759 (Uncharacterized protein); WR25_07466 (GP-PDE domain-containing protein) -> Mixed, incl. Acyl chain remodelling of PC, and Glycerophosphodiester phosphodiesterase domain
WR25_25443 (Uncharacterized protein); WR25_01100 (Uncharacterized protein); WR25_05055 (Lipase_GDSL domain-containing protein); WR25_23284 (Uncharacterized protein); WR25_15841 (Uncharacterized protein); WR25_18800 (Uncharacterized protein); WR25_18418 (Uncharacterized protein); WR25_11126 (Lipase_GDSL domain-containing protein); WR25_07511 (Uncharacterized protein); WR25_12544 (GP-PDE domain-containing protein); WR25_25391 (Uncharacterized protein); WR25_07443 (Uncharacterized protein); WR25_06645 (Uncharacterized protein); WR25_04245 (Uncharacterized protein); WR25_09048 (Uncharacterized protein); WR25_11302 (1-alkyl-2-acetylglycerophosphocholine esterase); WR25_13618 (Phospholipase A(2)); WR25_06595 (LRAT domain-containing protein); WR25_07174 (Protein kinase domain-containing protein); WR25_04280 (Phospholipase A(2)); WR25_21186 (Uncharacterized protein); WR25_15025 (Carn_acyltransf domain-containing protein); WR25_01388 (Uncharacterized protein); WR25_08656 (Uncharacterized protein); WR25_08657 (PNPLA domain-containing protein); WR25_07466 (GP-PDE domain-containing protein) -> Mixed, incl. Glycerophosphodiester phosphodiesterase domain, and 85/88 kDa calcium-independent phospholipase A2
WR25_01100 (Uncharacterized protein); WR25_23284 (Uncharacterized protein); WR25_15841 (Uncharacterized protein); WR25_04245 (Uncharacterized protein); WR25_09048 (Uncharacterized protein); WR25_11302 (1-alkyl-2-acetylglycerophosphocholine esterase); WR25_13618 (Phospholipase A(2)); WR25_07174 (Protein kinase domain-containing protein); WR25_01388 (Uncharacterized protein); WR25_08656 (Uncharacterized protein); WR25_08657 (PNPLA domain-containing protein) -> Mixed, incl. 85/88 kDa calcium-independent phospholipase A2, and Phospholipase A2
WR25_01100 (Uncharacterized protein); WR25_23284 (Uncharacterized protein); WR25_04245 (Uncharacterized protein); WR25_07174 (Protein kinase domain-containing protein); WR25_08656 (Uncharacterized protein); WR25_08657 (PNPLA domain-containing protein) -> 85/88 kDa calcium-independent phospholipase A2, and Lysophospholipase activity
WR25_25443 (Uncharacterized protein); WR25_18800 (Uncharacterized protein); WR25_18418 (Uncharacterized protein); WR25_07511 (Uncharacterized protein); WR25_12544 (GP-PDE domain-containing protein); WR25_25391 (Uncharacterized protein); WR25_07443 (Uncharacterized protein); WR25_06645 (Uncharacterized protein); WR25_04280 (Phospholipase A(2)); WR25_21186 (Uncharacterized protein); WR25_15025 (Carn_acyltransf domain-containing protein); WR25_07466 (GP-PDE domain-containing protein) -> Mixed, incl. Glycerophosphodiester phosphodiesterase domain, and Phospholipase A2
WR25_25443 (Uncharacterized protein); WR25_25391 (Uncharacterized protein); WR25_06645 (Uncharacterized protein); WR25_21186 (Uncharacterized protein); WR25_15025 (Carn_acyltransf domain-containing protein) -> Starch binding, and Choline O-acetyltransferase activity
WR25_07156 (Lipase_GDSL domain-containing protein); WR25_20670 (Uncharacterized protein); WR25_11315 (Uncharacterized protein); WR25_01764 (Uncharacterized protein); WR25_03165 (BPTI/Kunitz inhibitor domain-containing protein); WR25_14232 (ShKT domain-containing protein); WR25_04398 (PNPLA domain-containing protein); WR25_09840 (ShKT domain-containing protein); WR25_19962 (Uncharacterized protein); WR25_00311 (ShKT domain-containing protein); WR25_23596 (Uncharacterized protein); WR25_23595 (Uncharacterized protein); WR25_21614 (Uncharacterized protein) -> Animal haem peroxidase, and Phospholipase B1, membrane-associated
WR25_07156 (Lipase_GDSL domain-containing protein); WR25_01764 (Uncharacterized protein); WR25_19962 (Uncharacterized protein); WR25_23596 (Uncharacterized protein); WR25_23595 (Uncharacterized protein) -> Phospholipase B1, membrane-associated, and Animal haem peroxidase
WR25_20670 (Uncharacterized protein); WR25_03165 (BPTI/Kunitz inhibitor domain-containing protein); WR25_14232 (ShKT domain-containing protein); WR25_09840 (ShKT domain-containing protein); WR25_00311 (ShKT domain-containing protein) -> Animal haem peroxidase
WR25_12257 (Uncharacterized protein); WR25_12256 (Uncharacterized protein); WR25_16032 (Uncharacterized protein); WR25_21267 (WD_REPEATS_REGION domain-containing protein); WR25_25832 (Uncharacterized protein); WR25_11413 (WD_REPEATS_REGION domain-containing protein); WR25_01063 (Protein kinase domain-containing protein); WR25_00967 (Uncharacterized protein); WR25_13823 (DhaK domain-containing protein); WR25_19449 (Uncharacterized protein); WR25_11189 (Uncharacterized protein); WR25_00380 (Uncharacterized protein); WR25_23194 (Uncharacterized protein); WR25_23366 (HlyD_D23 domain-containing protein); WR25_13756 (Uncharacterized protein); WR25_13907 (Uncharacterized protein); WR25_03609 (Uncharacterized protein); WR25_10235 (Uncharacterized protein); WR25_00047 (Uncharacterized protein); WR25_17928 (Uncharacterized protein); WR25_13436 (Uncharacterized protein); WR25_26664 (Uncharacterized protein); WR25_24540 (Aquaporin); WR25_02444 (Uncharacterized protein); WR25_18479 (Uncharacterized protein); WR25_14836 (Uncharacterized protein); WR25_14839 (Uncharacterized protein); WR25_14840 (Uncharacterized protein); WR25_07377 (Uncharacterized protein); WR25_17910 (Homeobox domain-containing protein); WR25_01357 (Bromo domain-containing protein); WR25_07854 (Uncharacterized protein); WR25_22659 (Protein kinase domain-containing protein); WR25_21993 (Uncharacterized protein); WR25_05277 (KLRAQ domain-containing protein); WR25_04491 (Uncharacterized protein); WR25_16251 (Uncharacterized protein); WR25_22838 (ZZ-type domain-containing protein); WR25_26544 (Sodium/hydrogen exchanger); WR25_10681 (AAA domain-containing protein); WR25_12722 (Aquaporin); WR25_03732 (Uncharacterized protein); KATNA1 (Katanin p60 ATPase-containing subunit A1); WR25_11052 (Uncharacterized protein); WR25_25151 (Bromo domain-containing protein); WR25_10882 (ULP_PROTEASE domain-containing protein); WR25_19532 (Uncharacterized protein); WR25_04053 (Uncharacterized protein) -> Passive transport by Aquaporins, and Glycerol metabolic process
WR25_12257 (Uncharacterized protein); WR25_12256 (Uncharacterized protein); WR25_16032 (Uncharacterized protein); WR25_25832 (Uncharacterized protein); WR25_00967 (Uncharacterized protein); WR25_13823 (DhaK domain-containing protein); WR25_19449 (Uncharacterized protein); WR25_11189 (Uncharacterized protein); WR25_00380 (Uncharacterized protein); WR25_23366 (HlyD_D23 domain-containing protein); WR25_13756 (Uncharacterized protein); WR25_13907 (Uncharacterized protein); WR25_03609 (Uncharacterized protein); WR25_10235 (Uncharacterized protein); WR25_00047 (Uncharacterized protein); WR25_17928 (Uncharacterized protein); WR25_13436 (Uncharacterized protein); WR25_26664 (Uncharacterized protein); WR25_24540 (Aquaporin); WR25_02444 (Uncharacterized protein); WR25_18479 (Uncharacterized protein); WR25_14836 (Uncharacterized protein); WR25_14839 (Uncharacterized protein); WR25_14840 (Uncharacterized protein); WR25_07377 (Uncharacterized protein); WR25_17910 (Homeobox domain-containing protein); WR25_01357 (Bromo domain-containing protein); WR25_07854 (Uncharacterized protein); WR25_05277 (KLRAQ domain-containing protein); WR25_04491 (Uncharacterized protein); WR25_16251 (Uncharacterized protein); WR25_22838 (ZZ-type domain-containing protein); WR25_26544 (Sodium/hydrogen exchanger); WR25_12722 (Aquaporin); WR25_11052 (Uncharacterized protein); WR25_25151 (Bromo domain-containing protein); WR25_10882 (ULP_PROTEASE domain-containing protein); WR25_19532 (Uncharacterized protein); WR25_04053 (Uncharacterized protein) -> Passive transport by Aquaporins, and Glycerol metabolic process
WR25_12257 (Uncharacterized protein); WR25_12256 (Uncharacterized protein); WR25_16032 (Uncharacterized protein); WR25_25832 (Uncharacterized protein); WR25_00967 (Uncharacterized protein); WR25_13823 (DhaK domain-containing protein); WR25_19449 (Uncharacterized protein); WR25_11189 (Uncharacterized protein); WR25_00380 (Uncharacterized protein); WR25_23366 (HlyD_D23 domain-containing protein); WR25_13756 (Uncharacterized protein); WR25_13907 (Uncharacterized protein); WR25_03609 (Uncharacterized protein); WR25_10235 (Uncharacterized protein); WR25_00047 (Uncharacterized protein); WR25_17928 (Uncharacterized protein); WR25_13436 (Uncharacterized protein); WR25_26664 (Uncharacterized protein); WR25_24540 (Aquaporin); WR25_02444 (Uncharacterized protein); WR25_18479 (Uncharacterized protein); WR25_14836 (Uncharacterized protein); WR25_14839 (Uncharacterized protein); WR25_14840 (Uncharacterized protein); WR25_01357 (Bromo domain-containing protein); WR25_07854 (Uncharacterized protein); WR25_04491 (Uncharacterized protein); WR25_16251 (Uncharacterized protein); WR25_12722 (Aquaporin); WR25_25151 (Bromo domain-containing protein); WR25_10882 (ULP_PROTEASE domain-containing protein); WR25_19532 (Uncharacterized protein); WR25_04053 (Uncharacterized protein) -> Passive transport by Aquaporins, and Glycerol metabolic process
WR25_12256 (Uncharacterized protein); WR25_16032 (Uncharacterized protein); WR25_13823 (DhaK domain-containing protein); WR25_19449 (Uncharacterized protein); WR25_11189 (Uncharacterized protein); WR25_00380 (Uncharacterized protein); WR25_23366 (HlyD_D23 domain-containing protein); WR25_13756 (Uncharacterized protein); WR25_03609 (Uncharacterized protein); WR25_10235 (Uncharacterized protein); WR25_26664 (Uncharacterized protein); WR25_02444 (Uncharacterized protein); WR25_14836 (Uncharacterized protein); WR25_01357 (Bromo domain-containing protein); WR25_16251 (Uncharacterized protein); WR25_25151 (Bromo domain-containing protein); WR25_19532 (Uncharacterized protein); WR25_04053 (Uncharacterized protein) -> Glycerol metabolic process, and ERCC1-like, central domain
WR25_13823 (DhaK domain-containing protein); WR25_19449 (Uncharacterized protein); WR25_00380 (Uncharacterized protein); WR25_23366 (HlyD_D23 domain-containing protein); WR25_13756 (Uncharacterized protein); WR25_03609 (Uncharacterized protein); WR25_10235 (Uncharacterized protein); WR25_26664 (Uncharacterized protein); WR25_14836 (Uncharacterized protein); WR25_16251 (Uncharacterized protein); WR25_25151 (Bromo domain-containing protein); WR25_19532 (Uncharacterized protein); WR25_04053 (Uncharacterized protein) -> Glycerol metabolic process, and 2-hydroxyglutarate dehydrogenase activity
WR25_13823 (DhaK domain-containing protein); WR25_19449 (Uncharacterized protein); WR25_10235 (Uncharacterized protein); WR25_14836 (Uncharacterized protein); WR25_16251 (Uncharacterized protein); WR25_19532 (Uncharacterized protein) -> DhaK domain, and 2-hydroxyglutarate dehydrogenase activity
WR25_12256 (Uncharacterized protein); WR25_16032 (Uncharacterized protein); WR25_11189 (Uncharacterized protein); WR25_02444 (Uncharacterized protein); WR25_01357 (Bromo domain-containing protein) -> ERCC1-like, central domain, and Fluid transport
WR25_12257 (Uncharacterized protein); WR25_25832 (Uncharacterized protein); WR25_00967 (Uncharacterized protein); WR25_00047 (Uncharacterized protein); WR25_17928 (Uncharacterized protein); WR25_13436 (Uncharacterized protein); WR25_24540 (Aquaporin); WR25_18479 (Uncharacterized protein); WR25_14839 (Uncharacterized protein); WR25_14840 (Uncharacterized protein); WR25_07854 (Uncharacterized protein); WR25_04491 (Uncharacterized protein); WR25_12722 (Aquaporin) -> Aquaporin-like
WR25_12257 (Uncharacterized protein); WR25_17928 (Uncharacterized protein); WR25_13436 (Uncharacterized protein); WR25_24540 (Aquaporin); WR25_18479 (Uncharacterized protein); WR25_14840 (Uncharacterized protein); WR25_07854 (Uncharacterized protein); WR25_12722 (Aquaporin) -> Aquaporin-like
WR25_01063 (Protein kinase domain-containing protein); WR25_23194 (Uncharacterized protein); WR25_22659 (Protein kinase domain-containing protein); WR25_21993 (Uncharacterized protein); WR25_03732 (Uncharacterized protein); KATNA1 (Katanin p60 ATPase-containing subunit A1) -> Dual specificity tyrosine-phosphorylation-regulated kinase, and Positive regulation of protein localization to cell cortex
WR25_13067 (MSP domain-containing protein); WR25_16548 (START domain-containing protein); WR25_13951 (START domain-containing protein); WR25_11905 (Uncharacterized protein); WR25_13563 (Uncharacterized protein); WR25_16325 (Major sperm protein); WR25_17151 (Uncharacterized protein); WR25_27278 (Uncharacterized protein); WR25_02520 (Uncharacterized protein); WR25_15530 (Uncharacterized protein); WR25_07379 (Uncharacterized protein); WR25_04625 (Oxysterol-binding protein); WR25_04626 (Uncharacterized protein); WR25_13077 (START domain-containing protein); WR25_04228 (Protein kinase domain-containing protein); WR25_23343 (MSP domain-containing protein); WR25_18734 (Uncharacterized protein); WR25_18732 (Uncharacterized protein); WR25_22308 (START domain-containing protein); WR25_05065 (Uncharacterized protein); WR25_11678 (Uncharacterized protein); WR25_21564 (Uncharacterized protein); WR25_15636 (Oxysterol-binding protein); WR25_11602 (CRAL-TRIO domain-containing protein); WR25_13658 (Uncharacterized protein); WR25_19197 (START domain-containing protein); WR25_08424 (Major sperm protein); WR25_22891 (START domain-containing protein); WR25_25483 (CRAL-TRIO domain-containing protein); WR25_22320 (START domain-containing protein); WR25_21529 (Uncharacterized protein); WR25_23602 (Uncharacterized protein); WR25_05554 (Uncharacterized protein); WR25_05872 (MENTAL domain-containing protein); WR25_25674 (Uncharacterized protein); WR25_08679 (MSP domain-containing protein); WR25_19577 (Uncharacterized protein); WR25_23550 (TPR_REGION domain-containing protein); WR25_22354 (Major sperm protein); WR25_10660 (Uncharacterized protein); WR25_01737 (Major sperm protein); WR25_24374 (MSP domain-containing protein); WR25_23021 (Cytochrome b5 heme-binding domain-containing protein) -> Mixed, incl. START domain, and Protein of unknown function DUF273
WR25_13067 (MSP domain-containing protein); WR25_16548 (START domain-containing protein); WR25_13951 (START domain-containing protein); WR25_11905 (Uncharacterized protein); WR25_16325 (Major sperm protein); WR25_17151 (Uncharacterized protein); WR25_27278 (Uncharacterized protein); WR25_02520 (Uncharacterized protein); WR25_07379 (Uncharacterized protein); WR25_04625 (Oxysterol-binding protein); WR25_04626 (Uncharacterized protein); WR25_13077 (START domain-containing protein); WR25_04228 (Protein kinase domain-containing protein); WR25_23343 (MSP domain-containing protein); WR25_18734 (Uncharacterized protein); WR25_18732 (Uncharacterized protein); WR25_22308 (START domain-containing protein); WR25_05065 (Uncharacterized protein); WR25_11678 (Uncharacterized protein); WR25_21564 (Uncharacterized protein); WR25_15636 (Oxysterol-binding protein); WR25_19197 (START domain-containing protein); WR25_08424 (Major sperm protein); WR25_22891 (START domain-containing protein); WR25_25483 (CRAL-TRIO domain-containing protein); WR25_22320 (START domain-containing protein); WR25_21529 (Uncharacterized protein); WR25_23602 (Uncharacterized protein); WR25_05554 (Uncharacterized protein); WR25_05872 (MENTAL domain-containing protein); WR25_08679 (MSP domain-containing protein); WR25_19577 (Uncharacterized protein); WR25_22354 (Major sperm protein); WR25_10660 (Uncharacterized protein); WR25_01737 (Major sperm protein); WR25_24374 (MSP domain-containing protein); WR25_23021 (Cytochrome b5 heme-binding domain-containing protein) -> Mixed, incl. START domain, and Protein of unknown function DUF273
WR25_13067 (MSP domain-containing protein); WR25_16548 (START domain-containing protein); WR25_13951 (START domain-containing protein); WR25_11905 (Uncharacterized protein); WR25_16325 (Major sperm protein); WR25_17151 (Uncharacterized protein); WR25_27278 (Uncharacterized protein); WR25_02520 (Uncharacterized protein); WR25_04625 (Oxysterol-binding protein); WR25_04626 (Uncharacterized protein); WR25_13077 (START domain-containing protein); WR25_04228 (Protein kinase domain-containing protein); WR25_23343 (MSP domain-containing protein); WR25_18734 (Uncharacterized protein); WR25_18732 (Uncharacterized protein); WR25_22308 (START domain-containing protein); WR25_05065 (Uncharacterized protein); WR25_11678 (Uncharacterized protein); WR25_21564 (Uncharacterized protein); WR25_15636 (Oxysterol-binding protein); WR25_19197 (START domain-containing protein); WR25_08424 (Major sperm protein); WR25_22891 (START domain-containing protein); WR25_22320 (START domain-containing protein); WR25_05554 (Uncharacterized protein); WR25_05872 (MENTAL domain-containing protein); WR25_08679 (MSP domain-containing protein); WR25_22354 (Major sperm protein); WR25_01737 (Major sperm protein); WR25_24374 (MSP domain-containing protein); WR25_23021 (Cytochrome b5 heme-binding domain-containing protein) -> Mixed, incl. START domain, and Endoplasmic reticulum membrane organization
